# Nicotinate and nicotinamide metabolism - Sinorhizobium fredii HH103
KEGG pathway sfh00760
Organism: Sinorhizobium fredii HH103 (Prokaryotes > Bacteria > Alphaproteobacteria > Sinorhizobium)
Derived from the reference map by orthology, which does not show that the pathway is active here.
Class: Metabolism > Metabolism of cofactors and vitamins

NAD biosynthesis, aspartate => quinolinate => NAD (module M00115, complete in this genome)
(1) L-Aspartate => Iminoaspartate. L-Aspartate + Oxygen <=> Iminoaspartate + Hydrogen peroxide (R00481, EC 1.4.3.16). Catalysed by L-aspartate oxidase: nadB (SFHH103_00781).
(2) Iminoaspartate => Quinolinate. Quinolinate + 2 H2O + Orthophosphate <=> Iminoaspartate + Glycerone phosphate (R04292, EC 2.5.1.72). Catalysed by quinolinate synthase: nadA (SFHH103_00780).
(3) Quinolinate => Nicotinate D-ribonucleotide. Nicotinate D-ribonucleotide + Diphosphate + CO2 <=> Quinolinate + 5-Phospho-alpha-D-ribose 1-diphosphate (R03348, EC 2.4.2.19). Catalysed by nicotinate-nucleotide pyrophosphorylase (carboxylating): nadC (SFHH103_00782).
(4) Nicotinate D-ribonucleotide <=> Deamino-NAD+. ATP + Nicotinate D-ribonucleotide <=> Diphosphate + Deamino-NAD+ (R03005, EC 2.7.7.18). Catalysed by nicotinate-nucleotide adenylyltransferase: nadD (SFHH103_03202).
(5) Deamino-NAD+ => NAD+. ATP + Deamino-NAD+ + Ammonia <=> AMP + Diphosphate + NAD+ (R00189, EC 6.3.1.5). Catalysed by NAD+ synthase: nadE (SFHH103_01576), nadE (SFHH103_05294).

Further reactions
* Maleamate => Maleic acid. Maleic acid + Ammonia <=> Maleamate + H2O (R03540, EC 3.5.1.107). Catalysed by maleamate amidohydrolase: SFHH103_06750.
* Maleic acid <=> Fumarate (R01087, EC 5.2.1.1). Catalysed by maleate isomerase: SFHH103_04915.
* Succinate semialdehyde => Succinate. Succinate semialdehyde + NAD+ + H2O <=> Succinate + NADH + H+ (R00713, EC 1.2.1.16). Catalysed by succinate-semialdehyde dehydrogenase / glutarate-semialdehyde dehydrogenase: gabD (SFHH103_06188), gabD (SFHH103_05679), SFHH103_03512, gabD (SFHH103_06576), SFHH103_06681.
* Succinate semialdehyde => Succinate. Succinate semialdehyde + NADP+ + H2O <=> Succinate + NADPH + H+ (R00714, EC 1.2.1.16, 1.2.1.79). Catalysed by succinate-semialdehyde dehydrogenase / glutarate-semialdehyde dehydrogenase: gabD, SFHH103_03512, SFHH103_06681.
* Nicotinate D-ribonucleotide <=> Nicotinate. Nicotinate D-ribonucleotide + Diphosphate + ADP + Orthophosphate <=> Nicotinate + 5-Phospho-alpha-D-ribose 1-diphosphate + ATP + H2O + H+ (R01724, EC 6.3.4.21). Catalysed by nicotinate phosphoribosyltransferase: pncB (SFHH103_00230).
* Nicotinate D-ribonucleotide => Nicotinate D-ribonucleoside. Nicotinate D-ribonucleotide + H2O <=> Nicotinate D-ribonucleoside + Orthophosphate (R03346, EC 3.1.3.5). Catalysed by 5'/3'-nucleotidase: surE (SFHH103_01255); 5'-nucleotidase / UDP-sugar diphosphatase: SFHH103_02859.
* Nicotinate D-ribonucleoside <=> Nicotinate. Nicotinate D-ribonucleoside + Orthophosphate <=> Nicotinate + alpha-D-Ribose 1-phosphate + H+ (R02295, EC 2.4.2.1). Catalysed by purine-nucleoside phosphorylase: deoD (SFHH103_03627).
* Deamino-NAD+ => Nicotinate D-ribonucleotide. Deamino-NAD+ + H2O <=> AMP + Nicotinate D-ribonucleotide (R03004, EC 3.6.1.22, 3.6.1.9). Catalysed by NAD+ diphosphatase: SFHH103_03790; nucleoside triphosphate diphosphatase: mazG (SFHH103_01189).
* Nicotinamide => Nicotinate. Nicotinamide + H2O <=> Nicotinate + Ammonia (R01268, EC 3.5.1.19). Catalysed by nicotinamidase/pyrazinamidase: pncA (SFHH103_00229).
* NAD+ => Nicotinamide D-ribonucleotide. NAD+ + H2O <=> AMP + Nicotinamide D-ribonucleotide (R00103, EC 3.6.1.22, 3.6.1.9). Catalysed by NAD+ diphosphatase: SFHH103_03790; nucleoside triphosphate diphosphatase: mazG.
* Nicotinamide D-ribonucleotide <=> NAD+. ATP + Nicotinamide D-ribonucleotide <=> Diphosphate + NAD+ (R00137, EC 2.7.7.18). Catalysed by nicotinate-nucleotide adenylyltransferase: nadD.
* NAD+ => NADP+. ATP + NAD+ <=> ADP + NADP+ (R00104, EC 2.7.1.23). Catalysed by NAD+ kinase: SFHH103_01054.
* NAD+ <=> NADP+. NADPH + NAD+ <=> NADP+ + NADH (R00112, EC 1.6.1.1). Catalysed by NAD(P) transhydrogenase: SFHH103_01293.
* NAD+ <=> NADP+. NADPH + NAD+ + H+ <=> NADP+ + NADH + H+ (R13176, EC 7.1.1.1). Catalysed by proton-translocating NAD(P)+ transhydrogenase subunit alpha: pntA1 (SFHH103_02921), pntA2 (SFHH103_02922); proton-translocating NAD(P)+ transhydrogenase subunit beta: pntB (SFHH103_02920).
* Nicotinamide D-ribonucleotide => Nicotinate D-ribonucleotide. Nicotinamide D-ribonucleotide + H2O <=> Nicotinate D-ribonucleotide + Ammonia (R02322, EC 3.5.1.42). Catalysed by nicotinamide-nucleotide amidase: cinA (SFHH103_01179).
* Nicotinamide D-ribonucleotide => Nicotinamide-beta-riboside. Nicotinamide D-ribonucleotide + H2O <=> Nicotinamide-beta-riboside + Orthophosphate (R02323, EC 3.1.3.5). Catalysed by 5'/3'-nucleotidase: surE; 5'-nucleotidase / UDP-sugar diphosphatase: SFHH103_02859.
* Nicotinamide-beta-riboside <=> Nicotinamide. Nicotinamide-beta-riboside + Orthophosphate <=> Nicotinamide + alpha-D-Ribose 1-phosphate (R02294, EC 2.4.2.1). Catalysed by purine-nucleoside phosphorylase: deoD.

Compounds on the reference map, across all species
NAD+; NADP+; Pyruvate; Succinate; L-Aspartate; Glycerone phosphate; Fumarate; Nicotinamide; Propanoate; Succinate semialdehyde; Nicotinate; 4-Aminobutanoate; Nicotinamide D-ribonucleotide; Nicotine; Deamino-NAD+; 2,3-Dimethylmaleate; 6-Hydroxynicotinate; (S)-6-Hydroxynicotine; 2,5-Dihydroxypyridine; Nicotinate D-ribonucleotide; 6-Hydroxypseudooxynicotine; Maleic acid; Maleamate; Methylitaconate; 1-Methylnicotinamide; 2-Methyleneglutarate; (R)-6-Hydroxynicotine; 2,6-Dihydroxypyridine; Nicotinamide-beta-riboside; 2,3,6-Trihydroxypyridine; (2R,3S)-2,3-Dimethylmalate; Quinolinate; 6-Oxo-1,4,5,6-tetrahydronicotinate; Nicotinurate; Iminoaspartate; Nicotinate D-ribonucleoside; N1-Methyl-2-pyridone-5-carboxamide; N1-Methyl-4-pyridone-5-carboxamide; 1-Methylpyrrolinium; 2,6-Dihydroxynicotinate; 2,6-Dihydroxypseudooxynicotine; 4-Methylaminobutyrate; 2,6-Dihydroxy-N-methylmyosmine; Blue pigment; 2-Formylglutarate; (R)-Nicotine; (S)-2-(Hydroxymethyl)glutarate; N-Formylmaleamic acid; 4-Oxo-1-(3-pyridyl)-1-butanone; 3-Succinoylpyridine; 6-Hydroxy-3-succinoylpyridine; Pseudooxynicotine; 3,3'-Bipyridine-2,2',5,5',6,6'-hexol; 5-(N-Methyl-4,5-dihydro-1H-pyrrol-2-yl)pyridin-2-ol; N-Methylmyosmine

Modules complete in this genome
* NAD biosynthesis, aspartate => quinolinate => NAD (M00115)

Related pathways
* Citrate cycle (TCA cycle); Alanine, aspartate and glutamate metabolism; Tryptophan metabolism; Pyruvate metabolism; C5-Branched dibasic acid metabolism
